Escherichia marmotae RHB02-E4-C07
=================================

Carbohydrate-active enzymes of this genome, by CAZy family (locus or protein name [GenBank protein]).
Taxonomy ID: 1499973
Lineage: cellular organisms; Bacteria; Pseudomonadati; Pseudomonadota; Gammaproteobacteria; Enterobacterales; Enterobacteriaceae; Escherichia
Glycoside Hydrolases (GH) in 41 proteins; GlycosylTransferases (GT) in 46 proteins; Carbohydrate Esterases (CE) in 3 proteins; Carbohydrate-Binding Modules (CBM) in 8 proteins

GH1
  NFJ26_17115 (BglA) [WFV26427.1]
  NFJ26_02280 [WFV27674.1]
GH2
  NFJ26_04760 (LacZ) [WFV28110.1]
  NFJ26_18160 (EbgA) [WFV26623.1]
  NFJ26_10185 (UidA) [WFV29090.1]
GH3
  NFJ26_08395 (NagZ) [WFV28763.1]
  NFJ26_13535 (BglX) [WFV25764.1]
GH4
  NFJ26_09610 (CelF) [WFV28986.1]
  NFJ26_01700 (MelA) [WFV27565.1]
GH8
  NFJ26_20380 (BcsZ) [WFV29347.1]
GH13
  NFJ26_20645 (MalS) [WFV27084.1]
  NFJ26_11240 (YcjM) [WFV25351.1]
  NFJ26_02370 (TreC) [WFV27690.1]
  NFJ26_12250 (AmyA) [WFV25534.1]
GH23
  NFJ26_11895 (EmtA) [WFV25472.1]
  NFJ26_03005 (SltY) [WFV27801.1]
  NFJ26_17485 (MltC) [WFV29326.1]
  NFJ26_15625 (MltF) [WFV26159.1]
GH23+CBM50+CBM50
  NFJ26_04105 (MltD) [WFV27996.1]
GH24
  NFJ26_12740 (RrrD) [WFV29292.1]
  NFJ26_08730 (RrrD) [WFV28828.1]
GH25
  NFJ26_11145 [WFV25332.1]
  NFJ26_13335 (YegX) [WFV25725.1]
  NFJ26_11140 [WFV25331.1]
GH31
  NFJ26_00220 (YicI) [WFV27299.1]
GH37
  NFJ26_11850 (TreA) [WFV25463.1]
  NFJ26_20305 (TreF) [WFV27025.1]
GH42
  NFJ26_07115 [WFV28528.1]
GH63
  NFJ26_18180 (YgjK) [WFV26627.1]
GH65
  NFJ26_11205 (YcjT) [WFV25344.1]
GH73
  NFJ26_08270 (FlgJ) [WFV28740.1]
  NFJ26_20640 (BaX) [WFV27083.1]
GH77
  NFJ26_19720 (MalQ) [WFV26914.1]
GH102
  NFJ26_16735 (MltA) [WFV26358.1]
GH103
  NFJ26_16215 (MltB) [WFV26261.1]
GH186
  NFJ26_10965 (OpgD) [WFV25300.1]
  NFJ26_08115 (MdoG) [WFV29244.1]
GHnc
  NFJ26_08345 (YceG) [WFV28755.1]
GT2
  NFJ26_13055 [WFV25673.1]
  NFJ26_04845 (YaiP) [WFV28125.1]
  NFJ26_20390 (BcsA) [WFV27041.1]
  NFJ26_14130 (ArnC) [WFV25877.1]
  NFJ26_13170 (WcaA) [WFV25695.1]
  NFJ26_08120 (MdoH) [WFV28712.1]
  NFJ26_13060 [WFV25674.1]
  NFJ26_00415 (WaaH) [WFV27337.1]
  NFJ26_22245 (BcsA) [WFV29401.1]
  NFJ26_07505 (BcsA) [WFV28600.1]
  NFJ26_13150 (WcaE) [WFV25691.1]
GT4
  NFJ26_00340 (RfaG) [WFV27322.1]
  NFJ26_13125 (WcaI) [WFV25687.1]
  NFJ26_13160 (WcaC) [WFV25693.1]
  NFJ26_13095 (WcaL) [WFV25681.1]
  NFJ26_00355 (WaaB) [WFV27325.1]
  NFJ26_17570 (fragment) [WFV26510.1]
GT5
  NFJ26_19825 (GlgA) [WFV26934.1]
GT8
  NFJ26_00360 (WaaO) [WFV27326.1]
  NFJ26_00365 (RfaJ) [WFV27327.1]
GT9
  NFJ26_00395 (RfaF) [WFV27333.1]
  NFJ26_00380 (WaaU) [WFV27330.1]
  NFJ26_00390 (RfaC) [WFV27332.1]
  NFJ26_00335 (RfaQ) [WFV27321.1]
GT19
  NFJ26_03955 (LpxB) [WFV27973.1]
GT20
  NFJ26_12090 (OtsA) [WFV25509.1]
GT26
  NFJ26_21260 (RffM) [WFV27190.1]
GT28
  NFJ26_03475 (MurG) [WFV27884.1]
GT30
  NFJ26_00330 (WaaA) [WFV27320.1]
GT35
  NFJ26_19725 (MalP) [WFV26915.1]
  NFJ26_19820 (GlgP) [WFV26933.1]
GT51
  NFJ26_03780 (MrcB) [WFV27942.1]
  NFJ26_15455 (PbpC) [WFV26125.1]
  NFJ26_18755 (MtgA) [WFV26736.1]
  NFJ26_19600 (MrcA) [WFV26890.1]
GT56
  NFJ26_21270 (RffT) [WFV27192.1]
GT73
  NFJ26_00375 (WaaZ) [WFV27329.1]
GT83
  NFJ26_14145 (ArnT) [WFV25880.1]
GT107+GT107
  NFJ26_17550 [WFV26506.1]
GT112
  NFJ26_15250 [WFV26086.1]
GT119
  NFJ26_06020 (MrdB) [WFV28345.1]
  NFJ26_03470 (FtsW) [WFV29198.1]
GT120
  NFJ26_21265 (WzyE) [WFV27191.1]
GT121
  NFJ26_00385 [WFV27331.1]
GT122
  NFJ26_13050 [WFV25672.1]
GTnc
  NFJ26_05695 (NrfB) [WFV28286.1]
CE8
  NFJ26_06780 (YbhC) [WFV28468.1]
CE9
  NFJ26_06210 (NagA) [WFV28373.1]
CE11
  NFJ26_03505 (LpxC) [WFV27890.1]
CBM34+GH13
  NFJ26_05020 (MalZ) [WFV28159.1]
CBM48+GH13
  NFJ26_19835 (GlgX) [WFV26936.1]
  NFJ26_19840 (GlgB) [WFV26937.1]
CBM50
  NFJ26_16435 (NlpD) [WFV26300.1]
  NFJ26_16935 (ActS) [WFV26393.1]
  NFJ26_16020 (KbP) [WFV26227.1]
  NFJ26_09045 (MepM) [WFV28881.1]